Fructose and mannose metabolism - Bombus bifarius (two-form bumblebee)
KEGG pathway bbif00051
Organism: Bombus bifarius (two-form bumblebee) (Eukaryotes > Animals > Insects > Hymenoptera)
Projected from a reference pathway through KEGG orthologs, so not all of it need apply to this organism.
Class: Metabolism > Carbohydrate metabolism

GDP-Man biosynthesis, Man => GDP-Man (module M01015, complete in this genome)
1. D-Mannose => D-Mannose 6-phosphate. ATP + D-Mannose <=> ADP + D-Mannose 6-phosphate (R01326, EC 2.7.1.1). Catalysed by hexokinase: 117204277, Hex-A (117205788).
2. D-Mannose 6-phosphate <=> D-Mannose 1-phosphate (R01818, EC 5.4.2.8). Catalysed by phosphomannomutase: Pmm2 (117213772).
3. D-Mannose 1-phosphate => GDP-mannose. GTP + D-Mannose 1-phosphate <=> Diphosphate + GDP-mannose (R00885, EC 2.7.7.13). Catalysed by mannose-1-phosphate guanylyltransferase: Gmppb (117212257), Gmppa (117217266).

GDP-L-Fuc biosynthesis, GDP-Man => GDP-L-Fuc (module M01016, complete in this genome)
1. GDP-mannose => GDP-4-dehydro-6-deoxy-D-mannose. GDP-mannose <=> GDP-4-dehydro-6-deoxy-D-mannose + H2O (R00888, EC 4.2.1.47). Catalysed by GDPmannose 4,6-dehydratase: Gmd (117211654).
2. GDP-4-dehydro-6-deoxy-D-mannose => GDP-L-fucose. GDP-L-fucose + NADP+ <=> GDP-4-dehydro-6-deoxy-D-mannose + NADPH + H+ (R05692, EC 1.1.1.271). Catalysed by GDP-L-fucose synthase: Gmer (117210095).

Further reactions
  D-Fructose 6-phosphate <=> D-Mannose 6-phosphate. D-Mannose 6-phosphate <=> D-Fructose 6-phosphate (R00772, EC 5.3.1.8). Catalysed by mannose-6-phosphate isomerase: Mpi (117212910).
  D-Fructose => D-Fructose 6-phosphate. ATP + D-Fructose <=> ADP + D-Fructose 6-phosphate (R00760, EC 2.7.1.1). Catalysed by hexokinase: 117204277, Hex-A.
  D-Fructose 6-phosphate => D-Fructose 1,6-bisphosphate. ATP + D-Fructose 6-phosphate <=> ADP + D-Fructose 1,6-bisphosphate (R00756, EC 2.7.1.11). Catalysed by 6-phosphofructokinase 1: Pfk (117209342).
  D-Fructose 1,6-bisphosphate => D-Fructose 6-phosphate. D-Fructose 1,6-bisphosphate + H2O <=> D-Fructose 6-phosphate + Orthophosphate (R00762, EC 3.1.3.11). Catalysed by fructose-1,6-bisphosphatase I: fbp (117211955).
  D-Fructose 1,6-bisphosphate <=> D-Glyceraldehyde 3-phosphate. D-Fructose 1,6-bisphosphate <=> Glycerone phosphate + D-Glyceraldehyde 3-phosphate (R01068, EC 4.1.2.13). Catalysed by fructose-bisphosphate aldolase, class I: Ald1 (117205498), 117205501.
  D-Glyceraldehyde 3-phosphate <=> Glycerone phosphate (R01015, EC 5.3.1.1). Catalysed by triosephosphate isomerase (TIM): Tpi (117206379).
  beta-D-Fructose 2,6-bisphosphate => D-Fructose 6-phosphate. beta-D-Fructose 2,6-bisphosphate + H2O <=> D-Fructose 6-phosphate + Orthophosphate (R00763, EC 3.1.3.46). Catalysed by 6-phosphofructo-2-kinase / fructose-2,6-biphosphatase 3: 117216394; 6-phosphofructo-2-kinase / fructose-2,6-biphosphatase 2: Pfrx (117211373).
  D-Fructose => D-Fructose 1-phosphate. ATP + D-Fructose <=> ADP + D-Fructose 1-phosphate (R00866, EC 2.7.1.3). Catalysed by ketohexokinase: 117211341.
  D-Fructose 1-phosphate <=> Glycerone phosphate + D-Glyceraldehyde (R02568, EC 4.1.2.13). Catalysed by fructose-bisphosphate aldolase, class I: Ald1, 117205501.
  D-Glyceraldehyde => D-Glyceraldehyde 3-phosphate. ATP + D-Glyceraldehyde <=> ADP + D-Glyceraldehyde 3-phosphate (R01059, EC 2.7.1.28). Catalysed by triose/dihydroxyacetone kinase / FAD-AMP lyase (cyclizing): 117213237.
  beta-D-Fructose 2,6-bisphosphate => beta-D-Fructose 6-phosphate. beta-D-Fructose 2,6-bisphosphate + H2O <=> beta-D-Fructose 6-phosphate + Orthophosphate (R02731, EC 3.1.3.46). Catalysed by 6-phosphofructo-2-kinase / fructose-2,6-biphosphatase 3: 117216394.
  D-Sorbitol <=> D-Fructose. D-Sorbitol + NAD+ <=> D-Fructose + NADH + H+ (R00875, EC 1.1.1.14). Catalysed by L-iditol 2-dehydrogenase: 117214712.
  D-Sorbitol <=> alpha-D-Glucose. D-Sorbitol + NADP+ <=> alpha-D-Glucose + NADPH + H+ (R01787, EC 1.1.1.21). Catalysed by aldehyde reductase: 117214809, 117214834, 117214843.
  L-Fuconate => 2-Dehydro-3-deoxy-L-fuconate. L-Fuconate <=> 2-Dehydro-3-deoxy-L-fuconate + H2O (R03688, EC 4.2.1.68). Catalysed by L-fuconate dehydratase: 117207779.

Modules complete in this genome
  GDP-L-Fuc biosynthesis, GDP-Man => GDP-L-Fuc (M01016)
  GDP-Man biosynthesis, Man => GDP-Man (M01015)
  GDP-Man biosynthesis, Fru-6P => GDP-Man (M01000)
